Pathway: Bacterial chemotaxis - Planococcus versutus
KEGG pathway pll02030
Organism: Planococcus versutus (Prokaryotes > Bacteria > Bacilli > Planococcus)
Derived from the reference map by orthology, which does not show that the pathway is active here.
Class: Cellular Processes > Cell motility

Interactions and regulation (reference wiring, genes placed by orthology)
  Key: -> activation, -| inhibition, => induced expression, =| repressed expression, --- binding, -+- dissociation, ..> indirect effect, -/- lost interaction, ... state change.
  the complex of I858_006705 [fliN] + I858_006710 [fliM] + I858_006750 [fliG] ..> the complex of I858_006820 [motA] + I858_006815 [motB]

Genes
  I858_006750: flagellar motor switch protein FliG [K02410]
  I858_006710: flagellar motor switch protein FliM [K02416]
  I858_006705: flagellar motor switch protein FliN [K02417]
  I858_006820: flagellar motor protein MotA [K02556]
  I858_006815: flagellar motor protein MotB [K02557]
